One subsystem of AGORA2 Campylobacter upsaliensis RM3195, a genome-scale metabolic model of Campylobacter upsaliensis RM3195, version 2.01: 6 reactions and 9 genes.

reaction | equation | compartment | EC | gene rule | PMID
Acetylornithine deacetylase, reversible | N(2)-acetyl-L-ornithine + H2O ⇌ Acetate + Ornithine | cytosol | 3.5.1.14, 3.5.1.16 | WP_004274767.1 | -
Glycine Amidinotransferase, Cytosolic | L-arginine + Glycine ⇌ guanidinoacetic acid + Ornithine | cytosol | 2.1.4.1 | CUP_RS00880 or WP_004274850.1 | -
ornithine carbamoyltransferase | Carbamoyl phosphate + Ornithine ⇌ L-citrulline + H+ + phosphate | cytosol | 2.1.3.3 | CUP_RS07355 or WP_004276164.1 | -
Ornithine Decarboxylase | H+ + Ornithine → CO2 + Putrescine | cytosol | 4.1.1.17 | CUP_RS00860 or WP_004274846.1 | -
N-acetyl-g-glutamyl-phosphate reductase | 2-acetamido-5-oxopentanoate + NADP+ + phosphate ⇌ N-acetyl-L-gamma-glutamyl phosphate(3-) + H+ + NADPH | cytosol | 1.2.1.38 | WP_004276480.1 or CUP_RS08920 | -
L-Glutamate 5-Semialdehyde Dehydratase (Spontaneous) | L-Glutamate 5-semialdehyde → 1-Pyrroline-5-carboxylate + H2O + H+ | cytosol | - | - | -

Subsystem: Urea cycle